One subsystem of Gut microbiome atlas model msp_0796, a genome-scale metabolic model of unclassified Clostridiales 4 (metagenomic species pangenome msp_0796): 21 reactions.
The model file names no subsystems; reactions are grouped by the subsystem or pathway that their identifiers have in BiGG, VMH, KEGG or MetaCyc, so a group may be only a fragment of its pathway.

1. Acetate:CoA ligase (AMP-forming), EC 6.2.1.1
   ATP + CoA + Acetate + H+ → PPi + AMP + Acetyl-CoA  (cytosol)

2. acetyl-CoA:enzyme N6-(dihydrolipoyl)lysine S-acetyltransferase, EC 2.3.1.12
   Acetyl-CoA + Dihydrolipoamide ⇌ CoA + S-Acetyldihydrolipoamide  (cytosol)

3. ATP:oxaloacetate carboxy-lyase (transphosphorylating), EC 4.1.1.49
   ATP + Oxaloacetate + H+ → ADP + CO2 + Phosphoenolpyruvate  (cytosol)

4. ATP:pyruvate O2-phosphotransferase, EC 2.7.1.40
   ADP + Phosphoenolpyruvate → ATP + Pyruvate  (cytosol)

5. pyruvate:thiamin diphosphate acetaldehydetransferase, EC 1.2.4.1, 2.2.1.6, 4.1.1.1
   Pyruvate + TPP + H+ → CO2 + 2-Hydroxyethyl-ThPP  (cytosol)

6. (S)-Lactate:NAD+ oxidoreductase, EC 1.1.1.27
   NADH + Pyruvate + H+ → NAD + L-Lactate  (cytosol)

7. pyruvate:ferredoxin 2-oxidoreductase (CoA-acetylating), EC 1.2.7.1
   CoA + Pyruvate + 2 Oxidizedferredoxin → CO2 + Acetyl-CoA + 2 H+ + 2 Reducedferredoxin  (cytosol)

8. 2-Phospho-D-glycerate hydro-lyase, EC 4.2.1.11
   2-Phospho-D-glycerate ⇌ H2O + Phosphoenolpyruvate  (cytosol)

9. GTP:oxaloacetate carboxy-lyase (transphosphorylating), EC 4.1.1.32
   Oxaloacetate + GTP + H+ → CO2 + GDP + Phosphoenolpyruvate  (cytosol)

10. ITP:oxaloacetate carboxy-lyase (transphosphorylating), EC 4.1.1.32
   Oxaloacetate + H+ + ITP → CO2 + Phosphoenolpyruvate + IDP  (cytosol)

11. Ethanol:NAD+ oxidoreductase, EC 1.1.1.1, 1.1.1.71
   NAD + Ethanol ⇌ NADH + H+ + Acetaldehyde  (cytosol)

12. alpha-D-Glucose 1-phosphate 1,6-phosphomutase, EC 5.4.2.2, 5.4.2.5
   Glucose-1-phosphate ⇌ D-glucose-6-phosphate  (cytosol)

13. alpha-D-Glucose 6-phosphate ketol-isomerase, EC 5.1.3.15, 5.3.1.9
   D-glucose-6-phosphate ⇌ beta-D-Glucose 6-phosphate  (cytosol)

14. beta-D-Glucose 6-phosphate ketol-isomerase, EC 5.3.1.9
   beta-D-Glucose 6-phosphate ⇌ D-fructose-6-phosphate  (cytosol)

15. D-Glyceraldehyde-3-phosphate ketol-isomerase, EC 5.3.1.1
   Glyceraldehyde3-phosphate ⇌ Glycerone-phosphate  (cytosol)

16. D-Glyceraldehyde-3-phosphate:NAD+ oxidoreductase(phosphorylating), EC 1.2.1.12, 1.2.1.13, 1.2.1.59
   NAD + Phosphate + Glyceraldehyde3-phosphate ⇌ NADH + 1,3-Bisphospho-D-glycerate  (cytosol)

17. ATP:3-phospho-D-glycerate 1-phosphotransferase, EC 2.7.2.3
   ADP + 1,3-Bisphospho-D-glycerate → ATP + H+ + 3-Phosphoglycerate  (cytosol)

18. 2-Phospho-D-glycerate 2,3-phosphomutase, EC 5.4.2.1, 5.4.2.4
   2-Phospho-D-glycerate ⇌ 3-Phosphoglycerate  (cytosol)

19. alpha-D-Glucose 1-epimerase, EC 5.1.3.3
   D-Glucose ⇌ beta-D-Glucose  (cytosol)

20. ATP:D-glucose 6-phosphotransferase, EC 2.7.1.1, 2.7.1.2
   ATP + beta-D-Glucose → ADP + beta-D-Glucose 6-phosphate  (cytosol)

21. Protein-N(pai)-phosphohistidine:sugar N(pai)-phosphotransferase, EC 2.7.1.69
   D-Glucose + H+ + Protein N-pros-phosphohistidine → D-glucose-6-phosphate + Protein histidine  (cytosol)

Subsystem: Glycolysis / Gluconeogenesis